1871336.13 (emmamglass/ProbioticsAndWomensHealth): Riboflavin metabolism
Organism: Criibacterium bergeronii
9 reactions and 9 genes.
The model file names no subsystems; reactions are grouped by the subsystem or pathway that their identifiers have in BiGG, VMH, KEGG or MetaCyc, so a group may be only a fragment of its pathway.
Gene identifiers with a prefix, such as bay:RBAM_032980, appear to be sequence matches in KEGG and can belong to other species.

- 5-Amino-6--5-phosphoribitylaminouracil + H2O -> 4--1-D-Ribitylamino-5-aminouracil + Phosphate in the cytosol. 5-amino-6-(5-phosphoribitylamino)uracil phosphatase (EC 3.1.3.-, 3.1.3.104), encoded by bay:RBAM_032980 or bso:BSNT_06749.
- 4--1-D-Ribitylamino-5-aminouracil + 3-4-dihydroxy-2-butanone4-phosphate -> 6-7-Dimethyl-8--1-D-ribityllumazine + 2 H2O + Phosphate + H+ in the cytosol. 5-amino-6-(D-ribitylamino)uracil butanedionetransferase (EC 2.5.1.78), encoded by obj:EIO64_04900.
- H+ + 2 6-7-Dimethyl-8--1-D-ribityllumazine -> Riboflavin + 4--1-D-Ribitylamino-5-aminouracil in the cytosol. 6,7-Dimethyl-8-(1-D-ribityl)lumazine:6,7-dimethyl-8-(1-D-ribityl) (EC 2.5.1.9), encoded by eel:EUBELI_20113.
- ATP + Riboflavin <-> ADP + FMN in the cytosol. ATP:riboflavin 5'-phosphotransferase (EC 2.7.1.26), encoded by sbr:SY1_23010 or cst:CLOST_1686 or clo:HMPREF0868_0253.
- ATP + FMN -> PPi + FAD in the cytosol. ATP:FMN adenylyltransferase (EC 2.7.7.2), encoded by sbr:SY1_23010 or cst:CLOST_1686 or clo:HMPREF0868_0253.
- NADP + 5-Amino-6--5-phosphoribitylaminouracil <-> NADPH + H+ + 5-Amino-6--5-phosphoribosylaminouracil in the cytosol. 5-Amino-6-(5-Phosphoribitylamino)Uracil:Nadp+ 1'-Oxidoreductase (EC 1.1.1.193), encoded by era:ERE_13230.
- D-Ribulose5-phosphate -> 3-4-dihydroxy-2-butanone4-phosphate + Formate + H+ in the cytosol. 3,4-Dihydroxy-2-butanone 4-phosphate synthase (EC 4.1.99.12), encoded by rim:ROI_02380.
- 3 H2O + GTP -> PPi + Formate + 3 H+ + 2,5-Diamino-6-(5'-phosphoribosylamino)-4-pyrimidineone in the cytosol. GTP 7,8-8,9-dihydrolase (diphosphate-forming) (EC 3.5.4.25), encoded by rim:ROI_02380.
- 2,5-Diamino-6-(5'-phosphoribosylamino)-4-pyrimidineone + H2O + H+ -> 5-Amino-6--5-phosphoribosylaminouracil + NH3 in the cytosol. 2,5-Diamino-6-hydroxy-4-(5-phosphoribosylamino)-pyrimidine 2-aminohydrolase (EC 3.5.4.26), encoded by era:ERE_13230.

Genes: bay:RBAM_032980, bso:BSNT_06749, era:ERE_13230, sbr:SY1_23010, cst:CLOST_1686, clo:HMPREF0868_0253, rim:ROI_02380, obj:EIO64_04900, eel:EUBELI_20113